DNA damage response > nonhomologous end-joining (NHEJ) repair > Ku70-Ku80 helicase complex
Helianthus annuus, MapMan bin assignment (PLAZA 5.0)

Identifier: 14.4.1
Parent bin: DNA damage response > nonhomologous end-joining (NHEJ) repair
Child terms with annotated genes: DNA damage response > nonhomologous end-joining (NHEJ) repair > Ku70-Ku80 helicase complex > component KU80 (1)

DNA damage response > nonhomologous end-joining (NHEJ) repair > Ku70-Ku80 helicase complex > component KU80 (1):
HanXRQChr16g0520161
